L-threonine biosynthesis in Pseudoselenomonas ruminis

Class: Amino-acid biosynthesis. Proteins placed by automatic annotation (unreviewed entries).

Sub-pathway: L-threonine from L-aspartate
Step 1 of 5: aspartate kinase (EC 2.7.2.4). Genes: FZ040_00955 (A0A5D6WCU2)
  L-aspartate + ATP = 4-phospho-L-aspartate + ADP [RHEA:23776]
Step 2 of 5: aspartate-semialdehyde dehydrogenase (EC 1.2.1.11). Genes: asd (FZ040_01390, A0A5D6WDX7)
  L-aspartate 4-semialdehyde + phosphate + NADP(+) = 4-phospho-L-aspartate + NADPH + H(+) [RHEA:24284]
Step 3 of 5: homoserine dehydrogenase (EC 1.1.1.3). Genes: FZ040_02465 (A0A5D6WD68)
  L-homoserine + NADP(+) = L-aspartate 4-semialdehyde + NADPH + H(+) [RHEA:15761]
Step 4 of 5: homoserine kinase (EC 2.7.1.39). Genes: thrB (FZ040_02460, A0A5D6WDJ9)
  L-homoserine + ATP = O-phospho-L-homoserine + ADP + H(+) [RHEA:13985]
